Ubiquinone and other terpenoid-quinone biosynthesis - Corynebacterium deserti
KEGG pathway cdx00130
Organism: Corynebacterium deserti (Prokaryotes > Bacteria > Actinomycetota > Corynebacterium)
Projected from a reference pathway through KEGG orthologs, so not all of it need apply to this organism.
Class: Metabolism > Metabolism of cofactors and vitamins

Ubiquinone (UQ), also called coenzyme Q, and plastoquinone (PQ) are electron carriers in oxidative phosphorylation and photosynthesis, respectively. The quinoid nucleus of ubiquinone is derived from the shikimate pathway; 4-hydroxybenzoate is directly formed from chorismate in bacteria, while it can be formed from either chorismate or tyrosine in yeast. The following biosynthesis of terpenoid moiety involves reactions of prenylation, decarboxylation, and three hydroxylations alternating with three methylations. The order of these reactions are somewhat different between bacteria and yeast. Phylloquinone (vitamin K1), menaquinone (vitamin K2), and tocopherol (vitamin E) are fat-soluble vitamins. Phylloquinone is a compound present in all photosynthetic plants serving as a cofactor for photosystem I-mediated electron transport. Menaquinone is an obligatory component of the electron-transfer pathway in bacteria.

## Menaquinone biosynthesis, chorismate (+ polyprenyl-PP) => menaquinol (module M00116, partly present)
(1) Chorismate <=> Isochorismate (R01717, EC 5.4.4.2). Catalysed by isochorismate synthase: menF (CDES_06235).
(2) Isochorismate => 2-Succinyl-5-enolpyruvyl-6-hydroxy-3-cyclohexene-1-carboxylate. Isochorismate + 2-Oxoglutarate <=> 2-Succinyl-5-enolpyruvyl-6-hydroxy-3-cyclohexene-1-carboxylate + CO2 (R08165, EC 2.2.1.9). Catalysed by 2-succinyl-5-enolpyruvyl-6-hydroxy-3-cyclohexene-1-carboxylate synthase: menD (CDES_02495).
(3) 2-Succinyl-5-enolpyruvyl-6-hydroxy-3-cyclohexene-1-carboxylate => (1R,6R)-6-Hydroxy-2-succinylcyclohexa-2,4-diene-1-carboxylate. Reaction R08166. No gene is listed for this step.
(4) (1R,6R)-6-Hydroxy-2-succinylcyclohexa-2,4-diene-1-carboxylate => 2-Succinylbenzoate. 2-Succinylbenzoate + H2O <=> (1R,6R)-6-Hydroxy-2-succinylcyclohexa-2,4-diene-1-carboxylate (R04031, EC 4.2.1.113). Catalysed by o-succinylbenzoate synthase: menC (CDES_02490).
(5) 2-Succinylbenzoate => 2-Succinylbenzoyl-CoA. ATP + 2-Succinylbenzoate + CoA <=> AMP + Diphosphate + 2-Succinylbenzoyl-CoA (R04030, EC 6.2.1.26). Catalysed by o-succinylbenzoate---CoA ligase: menE (CDES_02445).
(6) 2-Succinylbenzoyl-CoA <=> 1,4-Dihydroxy-2-naphthoyl-CoA. 2-Succinylbenzoyl-CoA <=> 1,4-Dihydroxy-2-naphthoyl-CoA + H2O (R07263, EC 4.1.3.36). Catalysed by naphthoate synthase: menB (CDES_02475).
(7) 1,4-Dihydroxy-2-naphthoyl-CoA => 1,4-Dihydroxy-2-naphthoate. 1,4-Dihydroxy-2-naphthoyl-CoA + H2O <=> 1,4-Dihydroxy-2-naphthoate + CoA (R07262, EC 3.1.2.28). Catalysed by 1,4-dihydroxy-2-naphthoyl-CoA hydrolase: CDES_07035.
(8) 1,4-Dihydroxy-2-naphthoate + all-trans-Polyprenyl diphosphate => Demethylmenaquinol. all-trans-Polyprenyl diphosphate + 1,4-Dihydroxy-2-naphthoate <=> Demethylmenaquinol + Diphosphate + CO2 (R10757, EC 2.5.1.74). Catalysed by 1,4-dihydroxy-2-naphthoate polyprenyltransferase: CDES_02435.
(9) Demethylmenaquinol => Menaquinol. Demethylmenaquinol + S-Adenosyl-L-methionine <=> Menaquinol + S-Adenosyl-L-homocysteine (R09736, EC 2.1.1.163). Catalysed by demethylmenaquinone methyltransferase / 2-methoxy-6-polyprenyl-1,4-benzoquinol methylase: ubiE (CDES_02515).

## Further reactions
* 2-Methoxy-6-all-trans-polyprenyl-1,4-benzoquinol => 5-Methoxy-2-methyl-3-(all-trans-polyprenyl)benzene-1,4-diol. S-Adenosyl-L-methionine + 2-Methoxy-6-all-trans-polyprenyl-1,4-benzoquinol <=> S-Adenosyl-L-homocysteine + 5-Methoxy-2-methyl-3-(all-trans-polyprenyl)benzene-1,4-diol (R09737, EC 2.1.1.201). Catalysed by demethylmenaquinone methyltransferase / 2-methoxy-6-polyprenyl-1,4-benzoquinol methylase: ubiE.
* Phylloquinone => Phylloquinol. Phylloquinone + NADH + H+ <=> Phylloquinol + NAD+ (R03816, EC 1.6.5.2). Catalysed by NAD(P)H dehydrogenase (quinone): qorB (CDES_06655).
* Menaquinone => Menaquinol. Menaquinone + H+ + NADH <=> Menaquinol + NAD+ (R02964, EC 1.6.5.2). Catalysed by NAD(P)H dehydrogenase (quinone): qorB.
* 2-Polyprenyl-6-methoxy-1,4-benzoquinone + S-Adenosyl-L-methionine <=> 2-Polyprenyl-3-methyl-6-methoxy-1,4-benzoquinone + S-Adenosyl-L-homocysteine (R08774). Catalysed by demethylmenaquinone methyltransferase / 2-methoxy-6-polyprenyl-1,4-benzoquinol methylase: ubiE.

## Compounds on the reference map, across all species
L-Tyrosine; 4-Hydroxybenzoate; p-Coumaroyl-CoA; Chorismate; Geranyl diphosphate; Geranylgeranyl diphosphate; Ubiquinol; trans-Cinnamate; Homogentisate; 4-Coumarate; Menaquinone; Isochorismate; 3-(4-Hydroxyphenyl)pyruvate; Phylloquinone; alpha-Tocopherol; gamma-Tocopherol; 2-Succinylbenzoate; 4-Hydroxybenzoyl-CoA; 2-Succinylbenzoyl-CoA; Phylloquinol; 1,4-Dihydroxy-2-naphthoate; (R)-3-(4-Hydroxyphenyl)lactate; 4-(beta-D-Glucosyloxy)benzoate; all-trans-Nonaprenyl diphosphate; Phytyl diphosphate; 2-Polyprenylphenol; (1R,6R)-6-Hydroxy-2-succinylcyclohexa-2,4-diene-1-carboxylate; Menaquinol; all-trans-Polyprenyl diphosphate; 4-Hydroxy-3-polyprenylbenzoate; Vitamin K1 epoxide; Spirodilactone; Geranylhydroquinone; 2-Phytyl-1,4-naphthoquinone; delta-Tocopherol; beta-Tocopherol; alpha-Tocotrienol; beta-Tocotrienol; gamma-Tocotrienol; delta-Tocotrienol; 1,4-Dihydroxy-2-naphthoyl-CoA; 2-Methyl-6-phytylquinol; 2,3-Dimethyl-5-phytylquinol; 2-Succinyl-5-enolpyruvyl-6-hydroxy-3-cyclohexene-1-carboxylate; Plastoquinol-9; Futalosine; Dehypoxanthine futalosine; Cyclic dehypoxanthine futalosine; 1,4-Dihydroxy-6-naphthoate; Shikonin; 2-Polyprenyl-6-hydroxyphenol; 2-Polyprenyl-6-methoxyphenol; 3,4-Dihydroxy-5-polyprenylbenzoate; 3-Methoxy-4-hydroxy-5-polyprenylbenzoate; 2-Methyl-6-solanyl-1,4-benzoquinol; Geranyl-hydroxybenzoate; 3''-Hydroxy-geranylhydroquinone; Deoxyshikonin; Dihydroechinofuran; Dihydroshikonofuran; Demethylmenaquinol; 2-Methoxy-6-all-trans-polyprenyl-1,4-benzoquinol; 5-Methoxy-2-methyl-3-(all-trans-polyprenyl)benzene-1,4-diol; 2,3-Epoxymenaquinone; 6-Geranylgeranyl-2-methylbenzene-1,4-diol; 6-Geranylgeranyl-2,3-dimethylbenzene-1,4-diol; 3-[(1-Carboxyvinyl)oxy]benzoate; 6-Amino-6-deoxyfutalosine; Demethylphylloquinol; 3-Demethylubiquinol; 2-Carboxy-1,4-naphthoquinone

## Related pathways
* Oxidative phosphorylation; Phenylalanine, tyrosine and tryptophan biosynthesis; Terpenoid backbone biosynthesis
